Cytoskeleton organisation > actin and tubulin folding > post-CCT Tubulin folding pathway > TFC tubulin folding cofactors > cofactor (TFC-B)
Arabidopsis thaliana, MapMan bin assignment (MapMan store resource 532)

Identifier: 20.3.3.1.2
Parent bin: Cytoskeleton organisation > actin and tubulin folding > post-CCT Tubulin folding pathway > TFC tubulin folding cofactors

Genes assigned to this bin (1):
- EMB2804 (tubulin folding cofactor B)
